MapMan bin: Solute transport > primary active transport > V-type ATPase complex > membrane V0 subcomplex > subunit c
Species: Miscanthus sinensis
Database: MapMan bin assignment (PLAZA 5.0)
Identifier: 24.1.1.1.2
Parent bin: Solute transport > primary active transport > V-type ATPase complex > membrane V0 subcomplex

Genes assigned to this bin (8):
Misin05G194900, Misin06G179400, Misin09G043400, Misin10G001800, Misin14G050500, Misin15G065600, Misin17G009600, MisinT078300
